UMP biosynthesis via salvage pathway in Salipiger marinus

Class: Pyrimidine metabolism. Proteins placed by automatic annotation (unreviewed entries).

Sub-pathway: UMP from uracil
Step 1 of 1: uracil phosphoribosyltransferase (EC 2.4.2.9). Genes: upp (SAMN04487993_100655, A0A1G8LBL4)
  UMP + diphosphate = 5-phospho-alpha-D-ribose 1-diphosphate + uracil [RHEA:13017]
